A KEGG organism pathway
Organism: Arcobacter ellisii (Prokaryotes > Bacteria > Campylobacterota > Arcobacter)
Projected from a reference pathway through KEGG orthologs, so not all of it need apply to this organism.

## Interactions and regulation (reference wiring, genes placed by orthology)
  Key: -> activation, -| inhibition, => induced expression, =| repressed expression, --- binding, -+- dissociation, ..> indirect effect, -/- lost interaction, ... state change.
  Sulfate/Thiosulfate is linked to the complex of cysA + cysW + cysT (relation type not given)
  Orthophosphate is linked to the complex of pstB + pstA + pstC + pstS (relation type not given)
  Tungstate is linked to the complex of tupC + tupB + tupA (relation type not given)
  Nitrate/Nitrite/Cyanate is linked to the complex of AELL_1304 [nrtC] + AELL_1303 [nrtB] + AELL_1302 [nrtA] (relation type not given)
  Fe3+ is linked to the complex of AELL_2497 [afuC] + AELL_2496 [afuB] + AELL_2495 [afuA] (relation type not given)
  Molybdate is linked to the complex of modC + modB + modA (relation type not given)
  Lipoprotein is linked to the complex of AELL_0683 [lolD] + lolC (relation type not given)
  Lipopolysaccharide is linked to the complex of lptB + lptG + lptF (relation type not given)
  L-Valine/L-Leucine/L-Isoleucine is linked to AELL_2012 [livK] (relation type not given)
  Urea is linked to the complex of urtE + urtD + urtC + urtB + urtA (relation type not given)
  Phospholipid is linked to the complex of mlaF + mlaE + mlaC + mlaD (relation type not given)
  Zinc cation is linked to the complex of AELL_0696 [znuC] + AELL_0697 [znuB] + AELL_0926 [znuA]/AELL_2124 [znuA] (relation type not given)
  Cobalt ion is linked to the complex of cbiQ + cbiM + cbiO (relation type not given)
  Nickel is linked to the complex of cbiQ + cbiM + cbiO + AELL_2412 [cbiK] (relation type not given)

## Genes
  sbp (AELL_2829): sulfate ABC transporter, sulfate binding protein [K23163]
  cysT (AELL_2827): sulfate ABC transporter CysATW, permease protein CysT [K02046]
  cysW (AELL_2826): sulfate ABC transporter CysATW, permease protein CysW [K02047]
  cysA (AELL_2825): sulfate ABC transporter CysATW, ATP-binding protein CysA [K02045; EC 7.3.2.3]
  tupA (AELL_1872): tungsten ABC transporter TupABC, periplasmic tungstate-binding protein [K05772]
  tupB (AELL_1871): tungsten ABC transporter TupABC, permease protein [K05773]
  tupC (AELL_1870): tungsten ABC transporter TupABC, ATP-binding protein [K06857; EC 7.3.2.6]
  AELL_1302: nitrate ABC transporter, substrate-binding protein [K15576]
  AELL_1303: nitrate ABC transporter, permease protein [K15577]
  AELL_1304: nitrate ABC transporter, ATP-binding protein [K15578; EC 7.3.2.4]
  modA (AELL_0021): molybdenum ABC transporter ModABC, periplasmic molybdate-binding protein [K02020]
  modB (AELL_0019): molybdenum ABC transporter ModABC, permease protein [K02018]
  modC (AELL_0018): molybdenum ABC transporter ModABC, ATP-binding protein [K02017; EC 7.3.2.5]
  AELL_2495: iron(III)/spermidine/putrescine ABC transporter, periplasmic substrate-binding protein [K02012]
  AELL_2496: iron(III)/spermidine/putrescine ABC transporter, permease protein [K02011]
  AELL_2497: iron(III)/spermidine/putrescine ABC transporter, ATP-binding protein [K02010; EC 7.2.2.7]
  mlaC (AELL_1828): lipid asymmetry ABC transporter MlaABCDEF, periplasmic component MlaC [K07323]
  mlaD (AELL_0204): lipid asymmetry ABC transporter MlaABCDEF, periplasmic component MlaD [K02067]
  mlaE (AELL_0202): lipid asymmetry ABC transporter MlaABCDEF, permease component MlaE [K02066]
  mlaF (AELL_0203): lipid asymmetry ABC transporter MlaABCDEF, ATPase component MlaF [K02065]
  pstS (AELL_0223): phosphate ABC transporter, periplasmic phosphate-binding protein [K02040]
  pstC (AELL_0221): phosphate ABC transporter, permease protein [K02037]
  pstA (AELL_0220): phosphate ABC transporter, permease protein (DUF3333 domain) [K02038]
  pstB (AELL_0219): phosphate ABC transporter, ATP-binding protein [K02036; EC 7.3.2.1]
  AELL_2012: periplasmic ligand-binding domain-containing protein [K01999]
  urtA (AELL_0950): urea ABC transporter UrtABCDE, periplasmic substrate-binding protein [K11959]
  urtB (AELL_0951): urea ABC transporter UrtABCDE, permease protein [K11960]
  urtC (AELL_0952): urea ABC transporter UrtABCDE, permease protein [K11961]
  urtD (AELL_0953): urea ABC transporter UrtABCDE, ATP-binding protein [K11962]
  urtE (AELL_0954): urea ABC transporter UrtABCDE, ATP-binding protein [K11963]
  AELL_0926: periplasmic substrate-binding protein [K09815]
  AELL_2124: metal ion ABC transporter, periplasmic metal-binding protein [K09815]
  AELL_0697: metal ion ABC transporter, membrane protein [K09816]
  AELL_0696: metal ion ABC transporter, ATP-binding protein [K09817; EC 7.2.2.20]
  cbiM (AELL_2411): cobalt/nickel ECF transporter CbiMNQO, S component CbiM [K02007]
  cbiQ (AELL_2409): cobalt/nickel ECF transporter CbiMNQO, T component CbiQ [K02008]
  cbiO (AELL_2408): cobalt/nickel ECF transporter CbiMNQO, A component, ATP-binding protein CbiO [K02006]
  AELL_2412: DUF4198 domain-containing protein [K10094]
  lolC (AELL_1280): lipoprotein releasing system, transmembrane protein, LolC/E family [K09808]
  AELL_0683: ABC transporter, ATP-binding protein [K09810; EC 7.6.2.-]
  lptF (AELL_2663): lipooligosaccharide transport system, ABC transporter permease component LptF [K07091]
  lptG (AELL_0821): lipooligosaccharide transport system, ABC transporter permease component LptG [K11720]
  lptB (AELL_1565): lipooligosaccharide transport system, ABC transporter ATP-binding component LptB [K06861; EC 7.5.2.5]
  ftsX (AELL_1747): cell division protein FtsX [K09811]
  ftsE (AELL_1746): cell division ATP-binding protein FtsE [K09812]
  msbA (AELL_1020): lipid A export ATP-binding/permease protein [K11085; EC 7.5.2.6]
  AELL_0314: type I secretion system ATPase/permease, LssB family [K12541]
  AELL_1185: type I secretion system ATPase/permease, LssB family [K12541]

This pathway is ABC transporters - Arcobacter ellisii.
KEGG pathway aell02010
Class: Environmental Information Processing > Membrane transport
